Pathway: Two-component system - Streptomyces liangshanensis
KEGG pathway slia02020
Organism: Streptomyces liangshanensis (Prokaryotes > Bacteria > Actinomycetota > Streptomyces)
Derived from the reference map by orthology, which does not show that the pathway is active here.
Class: Environmental Information Processing > Signal transduction

Two-component signal transduction systems enable bacteria to sense, respond, and adapt to changes in their environment or in their intracellular state. Each two-component system consists of a sensor protein-histidine kinase (HK) and a response regulator (RR). In the prototypical two-component pathway, the sensor HK phosphorylates its own conserved His residue in response to a signal(s) in the environment. Subsequently, the phosphoryl group of HK is transferred onto a specific Asp residue on the RR. The activated RR can then effect changes in cellular physiology, often by regulating gene expression. Two-component pathways thus often enable cells to sense and respond to stimuli by inducing changes in transcription.

Interactions and regulation (reference wiring, genes placed by orthology):
Orthophosphate is linked to HA039_19040 [senX3] (relation type not given).
HA039_19040 [senX3] activates HA039_19045 [regX3] by phosphorylation.
HA039_19045 [regX3] induces expression of HA039_14180 [ALP], pstS/HA039_07565 [pstS]/HA039_00770 [pstS] and HA039_19040 [senX3].
Potassium cation activates HA039_07855 [kdpD]/HA039_32540 [kdpD].
HA039_07855 [kdpD]/HA039_32540 [kdpD] activates HA039_07850 [kdpE] by phosphorylation.
HA039_07850 [kdpE] induces expression of kdpA, kdpB and HA039_07860 [kdpC].
HA039_11430 [desK]/HA039_18060 [desK]/HA039_24590 [desK] activates HA039_11435 [desR]/HA039_18055 [desR]/HA039_24585 [desR] by phosphorylation.
HA039_18620 [mprB] activates HA039_18625 [mprA] by phosphorylation.
HA039_18625 [mprA] induces expression of HA039_11300 [pepD]/HA039_17530 [pepD]/HA039_18630 [pepD].
CO is linked to HA039_17360 [devS] (relation type not given).
HA039_17360 [devS] activates HA039_16715 [devR] by phosphorylation.
Nitric oxide is linked to HA039_17360 [devS] (relation type not given).
HA039_30870 [nreC] induces expression of HA039_30870 [nreC].
HA039_12340 [mtrB]/HA039_21695 [mtrB] activates HA039_21690 [mtrA] by phosphorylation.
HA039_21690 [mtrA] induces expression of dnaA.
HA039_09090 [glnD] activates HA039_09095 [glnB].

Genes:
HA039_14180: alkaline phosphatase [K01077; EC 3.1.3.1]
HA039_24720: alkaline phosphatase [K01113; EC 3.1.3.1]
HA039_29810: alkaline phosphatase [K01113; EC 3.1.3.1]
HA039_00425: alkaline phosphatase [K01113; EC 3.1.3.1]
HA039_03280: alkaline phosphatase [K01113; EC 3.1.3.1]
HA039_19040: two-component sensor histidine kinase [K07768; EC 2.7.13.3]
HA039_19045: response regulator transcription factor [K07776]
HA039_07565: phosphate ABC transporter substrate-binding protein PstS [K02040]
pstS (HA039_18480): phosphate ABC transporter substrate-binding protein PstS [K02040]
HA039_00770: phosphate ABC transporter substrate-binding protein [K02040]
whiG (HA039_09000): RNA polymerase sigma factor WhiG [K02405]
HA039_07855: sensor histidine kinase KdpD [K07646; EC 2.7.13.3]
HA039_32540: sensor histidine kinase KdpD [K07646; EC 2.7.13.3]
HA039_07850: response regulator [K07667]
kdpA (HA039_07870): potassium-transporting ATPase subunit KdpA [K01546]
kdpB (HA039_07865): potassium-transporting ATPase subunit KdpB [K01547; EC 7.2.2.6]
HA039_07860: potassium-transporting ATPase subunit C [K01548]
HA039_27420: tripartite tricarboxylate transporter permease [K07793]
HA039_27415: tripartite tricarboxylate transporter TctB family protein [K07794]
HA039_27410: tripartite tricarboxylate transporter substrate binding protein [K07795]
HA039_26420: heme A synthase [K02259; EC 1.17.99.9]
HA039_18620: HAMP domain-containing histidine kinase [K07653; EC 2.7.13.3]
HA039_18625: response regulator transcription factor [K07669]
HA039_11300: PDZ domain-containing protein [K08372; EC 3.4.21.-]
HA039_17530: PDZ domain-containing protein [K08372; EC 3.4.21.-]
HA039_18630: trypsin-like serine protease [K08372; EC 3.4.21.-]
HA039_12340: HAMP domain-containing histidine kinase [K07654; EC 2.7.13.3]
HA039_21695: HAMP domain-containing histidine kinase [K07654; EC 2.7.13.3]
HA039_21690: response regulator transcription factor [K07670]
dnaA (HA039_17065): chromosomal replication initiator protein DnaA [K02313]
HA039_29210: M15 family metallopeptidase [K08641; EC 3.4.13.22]
HA039_24855: hypothetical protein [K18353]
HA039_25895: HpcH/HpaI aldolase/citrate lyase family protein [K01644; EC 4.1.3.34]
HA039_05425: CoA ester lyase [K01644; EC 4.1.3.34]
HA039_10700: NADP-dependent malic enzyme [K00027; EC 1.1.1.38]
HA039_21915: NAD-dependent malic enzyme [K00027; EC 1.1.1.38]
HA039_11430: sensor histidine kinase [K07778; EC 2.7.13.3]
HA039_18060: sensor histidine kinase [K07778; EC 2.7.13.3]
HA039_24590: sensor histidine kinase [K07778; EC 2.7.13.3]
HA039_11435: response regulator transcription factor [K07693]
HA039_18055: response regulator transcription factor [K07693]
HA039_24585: response regulator transcription factor [K07693]
HA039_17360: GAF domain-containing protein [K07682; EC 2.7.13.3]
HA039_16715: response regulator transcription factor [K07695]
HA039_30870: response regulator transcription factor [K07696]
cpaB (HA039_11810): Flp pilus assembly protein CpaB [K02279]
HA039_11805: MinD/ParA family protein [K02282]
HA039_11790: CpaF family protein [K02283; EC 7.4.2.8]
HA039_15085: TadA family conjugal transfer-associated ATPase [K02283; EC 7.4.2.8]
HA039_11785: hypothetical protein [K12510]
HA039_15080: hypothetical protein [K12510]
HA039_11780: type II secretion system F family protein [K12511]
HA039_09090: [protein-PII] uridylyltransferase [K00990; EC 2.7.7.59]
HA039_09095: P-II family nitrogen regulator [K04751]
HA039_24895: glutamine synthetase [K01915; EC 6.3.1.2]
HA039_25020: glutamine synthetase [K01915; EC 6.3.1.2]
glnA (HA039_25130): type I glutamate--ammonia ligase [K01915; EC 6.3.1.2]
HA039_28150: glutamine synthetase [K01915; EC 6.3.1.2]
HA039_03250: glutamine synthetase [K01915; EC 6.3.1.2]
HA039_10275: acetyl-CoA C-acetyltransferase [K00626; EC 2.3.1.9]
HA039_21220: acetyl-CoA C-acetyltransferase [K00626; EC 2.3.1.9]
HA039_04455: acetyl-CoA C-acetyltransferase [K00626; EC 2.3.1.9]
HA039_10025: cation:dicarboxylase symporter family transporter [K11103]
HA039_02110: cation:dicarboxylase symporter family transporter [K11103]
HA039_15160: Crp/Fnr family transcriptional regulator [K10914]
HA039_17345: cytochrome ubiquinol oxidase subunit I [K00425; EC 7.1.1.7]
cydB (HA039_17350): cytochrome d ubiquinol oxidase subunit II [K00426; EC 7.1.1.7]
HA039_10445: protein-tyrosine-phosphatase [K25307; EC 3.1.3.48]
HA039_17285: low molecular weight phosphotyrosine protein phosphatase [K25307; EC 3.1.3.48]
HA039_06395: hypothetical protein [K01179; EC 3.2.1.4]
HA039_10195: glycoside hydrolase family 6 protein [K01179; EC 3.2.1.4]
HA039_22390: glycoside hydrolase family 6 protein [K01179; EC 3.2.1.4]
